Organism: Methanobrevibacter thaueri. Proteins placed by automatic annotation (unreviewed entries).

Sub-pathway: 5,10-methenyl-5,6,7,8-tetrahydromethanopterin from CO(2)
Step 1 of 3: formylmethanofuran dehydrogenase (EC 1.2.7.12). Genes: fhcC (MBBTH_19290, A0A315Y6W0)
  N-formylmethanofuran + 2 oxidized [2Fe-2S]-[ferredoxin] + H2O = methanofuran + 2 reduced [2Fe-2S]-[ferredoxin] + CO2 + H(+) [RHEA:19841]
Step 2 of 3: formylmethanofuran--tetrahydromethanopterin N-formyltransferase (EC 2.3.1.101). Genes: fhcD_2 (MBBTH_15300, A0A315XMI6)
  N-formylmethanofuran + 5,6,7,8-tetrahydromethanopterin + H(+) = N(5)-formyl-5,6,7,8-tetrahydromethanopterin + methanofuran [RHEA:18061]
Step 3 of 3: methenyltetrahydromethanopterin cyclohydrolase (EC 3.5.4.27). Genes: mch (MBBTH_04030, A0A315XNA2)
  5,10-methenyl-5,6,7,8-tetrahydromethanopterin + H2O = N(5)-formyl-5,6,7,8-tetrahydromethanopterin + H(+) [RHEA:19053]

Sub-pathway: 5,10-methylene-5,6,7,8-tetrahydromethanopterin from 5,10-methenyl-5,6,7,8-tetrahydromethanopterin (coenzyme F420 route)
Step 1 of 1: methylenetetrahydromethanopterin dehydrogenase (EC 1.5.98.1). Genes: mtd (MBBTH_17880, A0A315XKK2)
  5,10-methylenetetrahydromethanopterin + oxidized coenzyme F420-(gamma-L-Glu)(n) + 2 H(+) = 5,10-methenyl-5,6,7,8-tetrahydromethanopterin + reduced coenzyme F420-(gamma-L-Glu)(n) [RHEA:16721]

Sub-pathway: methyl-coenzyme M from 5,10-methylene-5,6,7,8-tetrahydromethanopterin
Step 1 of 2: 5,10-methylenetetrahydromethanopterin reductase (EC 1.5.98.2). Genes: mer (MBBTH_15590, A0A315XKG7)
  5-methyl-5,6,7,8-tetrahydromethanopterin + oxidized coenzyme F420-(gamma-L-Glu)(n) + H(+) = 5,10-methylenetetrahydromethanopterin + reduced coenzyme F420-(gamma-L-Glu)(n) [RHEA:21144]
Step 2 of 2: tetrahydromethanopterin S-methyltransferase (EC 7.2.1.4). Genes: mtrE (MBBTH_14490, A0A315XKU3), mtrG (MBBTH_14430, A0A315XKV8), mtrD (MBBTH_14480, A0A315XKX3), mtrC (MBBTH_14470, A0A315XL06), mtrH (MBBTH_14420, A0A315XLB6), mtrA (MBBTH_14450, A0A315XLQ9), mtrB (MBBTH_14460, A0A315XM70), mtrA (MBBTH_13090, A0A315Y8R4)
  5-methyl-5,6,7,8-tetrahydromethanopterin + coenzyme M + 2 Na(+)(in) = 5,6,7,8-tetrahydromethanopterin + methyl-coenzyme M + 2 Na(+)(out) [RHEA:53492]

Not placed at a step:
Other members. Genes: MBBTH_16130 (A0A315XM22)

Pathway: methanogenesis from CO(2) (one-carbon metabolism) in Methanobrevibacter thaueri.
